Fatty acid beta-oxidation in Sphingomonas kaistensis

Class: Lipid metabolism. Proteins placed by automatic annotation (unreviewed entries).

Member: 3-hydroxyacyl-CoA dehydrogenase (EC 1.1.1.35). Genes: GGQ97_000134 (A0A7X6BFS6)
  a (3S)-3-hydroxyacyl-CoA + NAD(+) = a 3-oxoacyl-CoA + NADH + H(+) [RHEA:22432]
